# RNA biosynthesis > transcriptional regulation > Homeobox  transcription factor superfamily > transcription factor (zf-HD)

Organism: Allium sativum
Source: MapMan bin assignment (PLAZA 5.0)

Genes assigned to this bin (17):
Asa6G04212, Asa5G01659, Asa5G05844, Asa0G00543, Asa0G00544, Asa1G00117, Asa7G02094, Asa1G02518, Asa8G05546, Asa8G03777, Asa8G02476, Asa6G01464, Asa7G06190, Asa3G03088, Asa6G00871, Asa4G01911, Asa7G02095

Identifier: 15.5.3.12
Parent bin: RNA biosynthesis > transcriptional regulation > Homeobox  transcription factor superfamily
